Carbohydrate-active enzymes of one genome, by CAZy family (locus or protein name [GenBank protein]).
Glycoside Hydrolases (GH) in 7 proteins; GlycosylTransferases (GT) in 29 proteins; Carbohydrate Esterases (CE) in 1 proteins; Carbohydrate-Binding Modules (CBM) in 1 proteins

GH3
  MTT28_05120 [YDA74964.1]
GH19
  MTT28_07405 [YDA75379.1]
GH23
  MTT28_02790 [YDA76294.1]
GH23+CBM50+CBM50
  MTT28_02705 [YDA76279.1]
GH108
  MTT28_08775 [YDA75633.1]
GHnc
  MTT28_04935 (MltG) [YDA76707.1]
  MTT28_02710 [YDA76280.1]
GT2
  MTT28_05680 [YDA75064.1]
  MTT28_07450 [YDA75387.1]
  MTT28_07245 [YDA75348.1]
  MTT28_07490 [YDA75395.1]
  MTT28_05685 [YDA75065.1]
GT4
  MTT28_05665 [YDA75061.1]
  MTT28_07235 [YDA75346.1]
  MTT28_07230 [YDA75345.1]
  MTT28_07240 [YDA75347.1]
  MTT28_01940 [YDA76142.1]
  MTT28_07485 [YDA75394.1]
  MTT28_07220 (PglA) [YDA75343.1]
  MTT28_07460 [YDA75389.1]
  MTT28_00515 (fragment) [YDA75886.1]
GT9
  MTT28_07455 (RfaQ) [YDA75388.1]
  MTT28_01945 (WaaF) [YDA76143.1]
  MTT28_07440 (WaaC) [YDA75385.1]
GT19
  MTT28_07145 (LpxB) [YDA75329.1]
GT25
  MTT28_07250 [YDA75349.1]
  MTT28_07475 [YDA75392.1]
GT28
  MTT28_04720 (MurG) [YDA76659.1]
GT30
  MTT28_04390 (WaaA) [YDA76597.1]
GT51
  MTT28_06070 [YDA75129.1]
  MTT28_04770 (PbpC) [YDA74902.1]
GT66
  MTT28_07260 [YDA75351.1]
  MTT28_07225 [YDA75344.1]
GT119
  MTT28_06875 [YDA75275.1]
  MTT28_04725 [YDA76660.1]
GTnc
  MTT28_08090 (PseG) [YDA75512.1]
CE11
  MTT28_02160 (LpxC) [YDA76184.1]

This is Campylobacter concisus CCONP15I1.